# Starch and sucrose metabolism - Picosynechococcus sp. PCC 7002
KEGG pathway syp00500
Organism: Picosynechococcus sp. PCC 7002 (Prokaryotes > Bacteria > Cyanobacteriota > Picosynechococcus)
The steps and any description are KEGG's general ones. This genome's genes are matched to them by orthology.
Class: Metabolism > Carbohydrate metabolism

## Glycogen biosynthesis, glucose-1P => glycogen/starch (module M00854, complete in this genome)
1) D-Glucose 1-phosphate => UDP-glucose. Reaction R00289. No gene is listed for this step.
2) UDP-glucose => Amylose. Reaction R00292. No gene is listed for this step.
3) From the substrate of step 1: D-Glucose 1-phosphate => ADP-glucose. ATP + D-Glucose 1-phosphate <=> Diphosphate + ADP-glucose (R00948, EC 2.7.7.27). Catalysed by glucose-1-phosphate adenylyltransferase: glgC (SYNPCC7002_A0095).
4) ADP-glucose => Amylose. ADP-glucose + Amylose <=> ADP + Amylose (R02421, EC 2.4.1.21). Catalysed by starch synthase: glgA1 (SYNPCC7002_A1532), glgA2 (SYNPCC7002_A2125).
5) Amylose <=> Starch (R02110, EC 2.4.1.18). Catalysed by 1,4-alpha-glucan branching enzyme: glgB (SYNPCC7002_A1865); 1,4-alpha-glucan branching enzyme: SYNPCC7002_A2819.

## Further reactions
* Starch => D-Glucose 1-phosphate. Starch + Orthophosphate <=> Amylose + D-Glucose 1-phosphate (R02111, EC 2.4.1.1). Catalysed by glycogen phosphorylase: glgP (SYNPCC7002_A0481), SYNPCC7002_A2139; 4-alpha-glucanotransferase: malQ (SYNPCC7002_A0330).
* D-Glucose => D-Glucose 6-phosphate. ATP + D-Glucose <=> ADP + D-Glucose 6-phosphate (R00299, EC 2.7.1.2). Catalysed by glucokinase: glk (SYNPCC7002_A2438).
* D-Glucose 6-phosphate <=> D-Fructose 6-phosphate (R00771, EC 5.3.1.9). Catalysed by glucose-6-phosphate isomerase: pgi (SYNPCC7002_A0964).
* Cellobiose => D-Glucose. Cellobiose + H2O <=> 2 D-Glucose (R00306, EC 3.2.1.21). Catalysed by beta-glucosidase: SYNPCC7002_A0075.
* Cellodextrin => Cellobiose + D-Glucose. Cellodextrin + (n-2) H2O <=> (n-2) D-Glucose + Cellobiose (R02887, EC 3.2.1.21). Catalysed by beta-glucosidase: SYNPCC7002_A0075.
* Maltose => D-Glucose + Amylose. Amylose + n D-Glucose <=> n Maltose (R05196, EC 2.4.1.25). Catalysed by 4-alpha-glucanotransferase: malQ.
* UDP-glucose => Sucrose 6'-phosphate. UDP-glucose + D-Fructose 6-phosphate <=> UDP + Sucrose 6'-phosphate (R00766, EC 2.4.1.14). Catalysed by sucrose-phosphate synthase: spsA (SYNPCC7002_A0888).
* Sucrose 6'-phosphate => Sucrose. Sucrose 6'-phosphate + H2O <=> Sucrose + Orthophosphate (R00805, EC 3.1.3.24). Catalysed by sucrose-6-phosphatase: SYNPCC7002_A0887.
* D-Fructose => D-Fructose 6-phosphate. ATP + D-Fructose <=> ADP + D-Fructose 6-phosphate (R00760, EC 2.7.1.4). Catalysed by fructokinase: PfkB family of carbohydrate kinases (SYNPCC7002_A0886).
* Sucrose <=> D-Fructose + D-Glucose 1-phosphate. Sucrose + Orthophosphate <=> D-Fructose + D-Glucose 1-phosphate (R00803, EC 2.4.1.7). Catalysed by sucrose phosphorylase: SYNPCC7002_A2022.
* Sucrose => D-Fructose + Amylose. Sucrose + Amylose <=> D-Fructose + Amylose (R01823, EC 2.4.1.4). Catalysed by amylosucrase: SYNPCC7002_A0885.
* beta-D-Glucoside => D-Glucose. beta-D-Glucoside + H2O <=> D-Glucose + ROH (R03527, EC 3.2.1.21). Catalysed by beta-glucosidase: SYNPCC7002_A0075.

## Compounds on the reference map, across all species
UDP-glucose; D-Glucose; D-Fructose 6-phosphate; Sucrose; D-Glucose 6-phosphate; D-Fructose; D-Glucose 1-phosphate; Cellobiose; Maltose; Isomaltose; Starch; Dextran; GDP-glucose; ADP-glucose; CDP-glucose; beta-D-Glucose 1-phosphate; alpha,alpha'-Trehalose 6-phosphate; Amylose; Dextrin; Cellulose; beta-D-Glucoside; 1,3-beta-D-Glucan; Cyclomaltodextrin; alpha,alpha-Trehalose; alpha-D-Glucose 1,6-bisphosphate; Levanbiose; Cellodextrin; Maltodextrin; Sucrose 6'-phosphate; Maltose 6'-phosphate; (2,1-beta-D-Fructosyl)n; 6-Phospho-beta-D-glucosyl-(1,4)-D-glucose; 3-Ketosucrose; Levan; 1-alpha-D-[(1->4)-alpha-D-Glucosyl](n-1)-alpha-D-glucopyranoside; Sucrose 6-phosphate; alpha-Maltose 1-phosphate

## Modules complete in this genome
* Glycogen biosynthesis, glucose-1P => glycogen/starch (M00854)

## Related pathways
* Glycolysis / Gluconeogenesis; Amino sugar and nucleotide sugar metabolism
